Multi-process regulation > G-protein-dependent signalling > heterotrimeric G-protein complex > non-canonical component alpha (XLG)
Hordeum vulgare, MapMan bin assignment (PLAZA 5.0)

Identifier: 27.9.2.2
Parent bin: Multi-process regulation > G-protein-dependent signalling > heterotrimeric G-protein complex

Genes assigned to this bin (3):
- Horvu_MOREX_6H01G014700
- Horvu_MOREX_7H01G030700
- Horvu_MOREX_5H01G103800
